Gluconeogenesis in Herbinix luporum

Class: Carbohydrate biosynthesis. Proteins placed by automatic annotation (unreviewed entries).

Member: phosphoenolpyruvate carboxykinase (GTP) (EC 4.1.1.32). Genes: pckG (SD1D_0622, A0A0K8J4E2)
  oxaloacetate + GTP = phosphoenolpyruvate + GDP + CO2 [RHEA:10388]
Member: glucose-6-phosphate isomerase (EC 5.3.1.9). Genes: pgi (SD1D_2355, A0A0K8J976)
  alpha-D-glucose 6-phosphate = beta-D-fructose 6-phosphate [RHEA:11816]
Member: triose-phosphate isomerase (EC 5.3.1.1). Genes: tpiA (SD1D_1707, A0A0K8J7G2)
  D-glyceraldehyde 3-phosphate = dihydroxyacetone phosphate [RHEA:18585]
Member: L-serine ammonia-lyase (EC 4.3.1.17). Genes: SD1D_1701 (A0A0K8J6L8)
  L-serine = pyruvate + NH4(+) [RHEA:19169]
